# Cell cycle organisation > DNA replication > elongation > DNA polymerase epsilon complex > non-catalytic component Dpb2

Organism: Zostera marina
Source: MapMan bin assignment (PLAZA 5.0)

Genes assigned to this bin (1):
- Zosma04g23340

Identifier: 13.2.3.3.2
Parent bin: Cell cycle organisation > DNA replication > elongation > DNA polymerase epsilon complex
